AMPK signaling pathway - Enhydra lutris kenyoni (northern sea otter)
KEGG pathway elk04152
Organism: Enhydra lutris kenyoni (northern sea otter) (Eukaryotes > Animals > Mammals > Carnivora)
Projected from a reference pathway through KEGG orthologs, so not all of it need apply to this organism.
Class: Environmental Information Processing > Signal transduction

Interactions and regulation (reference wiring, genes placed by orthology):
  Key: -> activation, -| inhibition, => induced expression, =| repressed expression, --- binding, -+- dissociation, ..> indirect effect, -/- lost interaction, ... state change.
  beta-D-Fructose 2,6-bisphosphate -> PFKP/111155647 [pfkA]/111157953 [pfkA]
  beta-D-Fructose 2,6-bisphosphate -| 111139092 [FBP]/111139098 [FBP]
  111141652 [NR2A1] => G6PC1/111145783 [G6PC]/111158028 [G6PC]; 111141629 [pckA]/111160112 [pckA]
  LEP -> 111143310 [LEPR]
  111158801 [MAP3K7] -> 111141175 [PRKAA] group (111141175 [PRKAA], 111143318 [PRKAA], 111140283 [PRKAB], 111156531 [PRKAB], 111162051 [PRKAB], 111142413 [PRKAG], 111154394 [PRKAG], 111157789 [PRKAG]) (phosphorylation)
  111141175 [PRKAA] group -| 111161682 [ELAVL1]
  111141175 [PRKAA] group -> 111139791 [PFKFB1] group (111139791 [PFKFB1], 111150996 [PFKFB2], 111158642 [PFKFB3], 111144016 [PFKFB4]); 111162285 [EEF2K]; 111149050 [PPARGC1A]; 111152738 [MLYCD]; the complex of 111145731 [TSC1] + 111156259 [TSC2] (phosphorylation)
  111141175 [PRKAA] group -| 111138927 [CRTC2]; 111160708 [GYS]/111161347 [GYS]; 111161566 [LIPE]; 111140105 [HMGCR]/111148417 [HMGCR]; 111156399 [ACACB]; 111151230 [ACACA]; 111154883 [MTOR]/111160429 [RAPTOR]/111160809 [AKT1S1]; 111149365 [TBC1D1]; CFTR (phosphorylation)
  111141175 [PRKAA] group -> CD36 (indirect effect)
  111141175 [PRKAA] group -| 111139267 [SREBP1] (indirect effect)
  111138927 [CRTC2] => 111141629 [pckA]/111160112 [pckA]; 111149050 [PPARGC1A]
  111162285 [EEF2K] -| 111161681 [EEF2]
  111161682 [ELAVL1] -> 111149458 [CCND1]; 111154269 [CCNA]/111158563 [CCNA]
  111149050 [PPARGC1A] ... 111149050 [PPARGC1A]
  111149050 [PPARGC1A] => 111161132 [SLC2A4]
  111149365 [TBC1D1] -| 111155454 [RAB2A] group (111155454 [RAB2A], 111144096 [RAB8A], 111154141 [RAB10], 111161848 [RAB11B], 111145662 [RAB14])
  111155454 [RAB2A] group -> 111161132 [SLC2A4]
  111139267 [SREBP1] => 111160286 [FASN]; 111151230 [ACACA]; SCD/111149176 [SCD]
  the complex of 111145731 [TSC1] + 111156259 [TSC2] -| 111154404 [RHEB]
  111154404 [RHEB] -> 111154883 [MTOR]/111160429 [RAPTOR]/111160809 [AKT1S1]
  111154883 [MTOR]/111160429 [RAPTOR]/111160809 [AKT1S1] -> 111149588 [RPS6KB]/111151757 [RPS6KB]; 111144031 [NR1C3]
  111154883 [MTOR]/111160429 [RAPTOR]/111160809 [AKT1S1] -| 111144538 [EIF4EBP1]; 111140006 [ULK1]
  111147575 [CREB1] group (111147575 [CREB1], 111138943 [CREB3], 111146280 [CREB3], 111150050 [CREB3], 111151973 [CREB3], 111161856 [CREB3], 111147321 [CREB5]) --- 111138927 [CRTC2]
  111148113 [ADIPOQ] -> 111151073 [ADIPOR]/111159739 [ADIPOR]
  111151073 [ADIPOR]/111159739 [ADIPOR] -> Calcium cation (indirect effect)
  Calcium cation -> 111156362 [CAMKK2]
  111156362 [CAMKK2] -> 111141175 [PRKAA] group (phosphorylation)
  111156412 [ADRA1A] -> 111141175 [PRKAA] group (indirect effect)
  the complex of STRADA/STRADB + 111141812 [CAB39]/111147045 [CAB39] + 111161896 [STK11] -> 111141175 [PRKAA] group (phosphorylation)
  NAD+ -> 111145159 [SIRT1]
  111158571 [FOXO1]/111158279 [FOXO3] ... 111158571 [FOXO1]/111158279 [FOXO3]
  CIDEA -| 111141175 [PRKAA] group
  Malonyl-CoA -| CPT1C/111149387 [CPT1A]/111157490 [CPT1B]
  111142036 [IGF1]/111142293 [IGF1] -> 111152643 [IGF1R]
  111152643 [IGF1R] -> 111143995 [IRS1] group (111143995 [IRS1], 111147115 [IRS2], 111146232 [IRS3], 111161266 [IRS4])
  111143995 [IRS1] group -> 111147545 [PIK3CA_B_D] group (111147545 [PIK3CA_B_D], 111154641 [PIK3CA_B_D], 111155003 [PIK3CA_B_D], 111143470 [PIK3R1_2_3], 111143790 [PIK3R1_2_3], 111155224 [PIK3R1_2_3])
  111147545 [PIK3CA_B_D] group -> Phosphatidylinositol-3,4,5-trisphosphate
  Phosphatidylinositol-3,4,5-trisphosphate -> 111156293 [PDPK1]
  111156293 [PDPK1] -> 111148765 [AKT]/111150885 [AKT]/111161374 [AKT] (phosphorylation)
  111148765 [AKT]/111150885 [AKT]/111161374 [AKT] -| the complex of 111145731 [TSC1] + 111156259 [TSC2]
  111150279 [INS] -> 111161798 [INSR]
  111161798 [INSR] -> 111143995 [IRS1] group

Genes:
  111140105: LOW QUALITY PROTEIN: 3-hydroxy-3-methylglutaryl-coenzyme A reductase-like [K00021; EC 1.1.1.34]
  111148417: 3-hydroxy-3-methylglutaryl-Coenzyme A reductase isoform X1 [K00021; EC 1.1.1.34]
  SCD (111144859): acyl-CoA desaturase [K00507; EC 1.14.19.1]
  111149176: stearoyl-CoA desaturase 5 [K00507; EC 1.14.19.1]
  111160286: LOW QUALITY PROTEIN: fatty acid synthase [K00665; EC 2.3.1.85]
  111160708: glycogen [starch] synthase, muscle isoform X1 [K00693; EC 2.4.1.11]
  111161347: glycogen [starch] synthase, liver [K00693; EC 2.4.1.11]
  111155647: ATP-dependent 6-phosphofructokinase, liver type isoform X1 [K00850; EC 2.7.1.11]
  111157953: ATP-dependent 6-phosphofructokinase, muscle type isoform X1 [K00850; EC 2.7.1.11]
  PFKP (111158592): ATP-dependent 6-phosphofructokinase, platelet type isoform X1 [K00850; EC 2.7.1.11]
  111147545: phosphatidylinositol 4,5-bisphosphate 3-kinase catalytic subunit alpha isoform [K00922; EC 2.7.1.153]
  111154641: phosphatidylinositol 4,5-bisphosphate 3-kinase catalytic subunit delta isoform isoform X1 [K00922; EC 2.7.1.153]
  111155003: LOW QUALITY PROTEIN: phosphatidylinositol 4,5-bisphosphate 3-kinase catalytic subunit beta isoform [K00922; EC 2.7.1.153]
  111145783: glucose-6-phosphatase 2 isoform X1 [K01084; EC 3.1.3.9]
  G6PC1 (111151665): glucose-6-phosphatase isoform X1 [K01084; EC 3.1.3.9]
  111158028: glucose-6-phosphatase 3 isoform X1 [K01084; EC 3.1.3.9]
  111158642: 6-phosphofructo-2-kinase/fructose-2, 6-bisphosphatase 3 isoform X1 [K01103; EC 2.7.1.105, 3.1.3.46]
  111152738: malonyl-CoA decarboxylase, mitochondrial [K01578; EC 4.1.1.9]
  111141629: phosphoenolpyruvate carboxykinase, cytosolic [GTP] [K01596; EC 4.1.1.32]
  111160112: phosphoenolpyruvate carboxykinase [GTP], mitochondrial isoform X1 [K01596; EC 4.1.1.32]
  111156399: acetyl-CoA carboxylase 2 [K01946; EC 6.4.1.2, 6.3.4.14, 2.1.3.15]
  111143470: phosphoinositide-3-kinase regulatory subunit alpha/beta/delta [K02649]
  111143790: phosphoinositide-3-kinase regulatory subunit alpha/beta/delta [K02649]
  111155224: phosphoinositide-3-kinase regulatory subunit alpha/beta/delta [K02649]
  111161681: elongation factor 2 [K03234]
  111153735: serine/threonine-protein phosphatase 2A 65 kDa regulatory subunit A beta isoform isoform X1 [K03456]
  111160772: serine/threonine-protein phosphatase 2A 65 kDa regulatory subunit A alpha isoform isoform X1 [K03456]
  111139092: fructose-1,6-bisphosphatase 1 [K03841; EC 3.1.3.11]
  111139098: fructose-1,6-bisphosphatase isozyme 2 [K03841; EC 3.1.3.11]
  111156412: adrenergic receptor alpha-1A [K04135]
  111144887: serine/threonine-protein phosphatase 2A 55 kDa regulatory subunit B delta isoform [K04354]
  111149174: protein phosphatase 2, regulatory subunit B, gamma [K04354]
  111154409: serine/threonine-protein phosphatase 2A 55 kDa regulatory subunit B alpha isoform isoform X1 [K04354]
  111156936: serine/threonine-protein phosphatase 2A 55 kDa regulatory subunit B beta isoform isoform X1 [K04354]
  111141024: serine/threonine-protein phosphatase 2A catalytic subunit alpha isoform [K04382; EC 3.1.3.16]
  111144543: serine/threonine-protein phosphatase 2A catalytic subunit beta isoform [K04382; EC 3.1.3.16]
  111158801: mitogen-activated protein kinase kinase kinase 7 isoform X1 [K04427; EC 2.7.11.25]
  111148765: RAC-alpha serine/threonine-protein kinase isoform X1 [K04456; EC 2.7.11.1]
  111150885: RAC-gamma serine/threonine-protein kinase isoform X1 [K04456; EC 2.7.11.1]
  111161374: RAC-beta serine/threonine-protein kinase [K04456; EC 2.7.11.1]
  111149458: G1/S-specific cyclin-D1 [K04503]
  111150279: insulin [K04526]
  111161798: insulin receptor isoform X1 [K04527; EC 2.7.10.1]
  111149588: ribosomal protein S6 kinase beta-2 isoform X1 [K04688; EC 2.7.11.1]
  111151757: ribosomal protein S6 kinase beta-1 isoform X1 [K04688; EC 2.7.11.1]
  CFTR (111152043): cystic fibrosis transmembrane conductance regulator [K05031; EC 5.6.1.6]
  111143310: leptin receptor [K05062]
  111152643: insulin-like growth factor 1 receptor [K05087; EC 2.7.10.1]
  LEP (111151979): leptin [K05424]
  111142036: insulin-like growth factor I isoform X1 [K05459]
  111142293: insulin-like growth factor I [K05459]
  111147575: cyclic AMP-responsive element-binding protein 1 [K05870]
  CD36 (111155278): platelet glycoprotein 4 [K06259]
  111156293: 3-phosphoinositide-dependent protein kinase 1 isoform X1 [K06276; EC 2.7.11.1]
  111154269: cyclin-A2 [K06627]
  111158563: cyclin-A1 [K06627]
  111147115: insulin receptor substrate 2 [K07187]
  111161566: hormone-sensitive lipase isoform X1 [K07188; EC 3.1.1.79]
  111161132: solute carrier family 2, facilitated glucose transporter member 4 isoform X1 [K07191]
  111139267: sterol regulatory element-binding transcription factor 1 [K07197]
  111141175: 5'-AMP-activated protein kinase catalytic subunit alpha-1 isoform X1 [K07198; EC 2.7.11.31]
  111143318: 5'-AMP-activated protein kinase catalytic subunit alpha-2 [K07198; EC 2.7.11.31]
  111140283: 5'-AMP-activated protein kinase, regulatory beta subunit [K07199]
  111156531: 5'-AMP-activated protein kinase, regulatory beta subunit [K07199]
  111162051: 5'-AMP-activated protein kinase, regulatory beta subunit [K07199]
  111142413: 5'-AMP-activated protein kinase, regulatory gamma subunit [K07200]
  111154394: 5'-AMP-activated protein kinase, regulatory gamma subunit [K07200]
  111157789: 5'-AMP-activated protein kinase, regulatory gamma subunit [K07200]
  111158571: forkhead box protein O1 [K07201]
  111149050: alpha peroxisome proliferator-activated receptor gamma coactivator 1-alpha [K07202]
  111154883: serine/threonine-protein kinase mTOR [K07203; EC 2.7.11.1]
  111160429: regulatory associated protein of mTOR [K07204]
  111144538: eukaryotic translation initiation factor 4E binding protein 1 [K07205]
  111145731: tuberous sclerosis 1 [K07206]
  111156259: tuberous sclerosis 2 [K07207]
  111154404: GTP-binding protein Rheb [K07208]
  111141652: hepatocyte nuclear factor 4-alpha [K07292]
  111148113: adiponectin [K07296]
  111151073: adiponectin receptor [K07297]
  111159739: adiponectin receptor [K07297]
  111161896: serine/threonine-protein kinase STK11 isoform X1 [K07298; EC 2.7.11.1]
  111156362: calcium/calmodulin-dependent protein kinase kinase 2 isoform X1 [K07359; EC 2.7.11.17]
  111155454: ras-related protein Rab-2A [K07877]
  111145662: ras-related protein Rab-14 [K07881]
  111144096: ras-related protein Rab-8A [K07901]
  111154141: ras-related protein Rab-10 [K07903]
  111161848: ras-related protein Rab-11B [K07905]
  STRADA (111158023): STE20-related kinase adapter protein alpha isoform X1 [K08271]
  111141812: calcium-binding protein 39 [K08272]
  111147045: calcium-binding protein 39-like [K08272]
  111162285: eukaryotic elongation factor 2 kinase [K08292; EC 2.7.11.20]
  111144031: peroxisome proliferator-activated receptor gamma [K08530]
  111149387: carnitine O-palmitoyltransferase 1, liver isoform isoform X1 [K08765; EC 2.3.1.21]
  111147321: cyclic AMP-responsive element-binding protein 5 [K09047]
  111138943: cyclic AMP-responsive element-binding protein 3 [K09048]
  111146280: cyclic AMP-responsive element-binding protein 3 [K09048]
  111150050: cyclic AMP-responsive element-binding protein 3 [K09048]
  111151973: cyclic AMP-responsive element-binding protein 3 [K09048]
  111161856: cyclic AMP-responsive element-binding protein 3 [K09048]
  111158279: forkhead box protein O3 [K09408]
  111151230: acetyl-CoA carboxylase 1 isoform X1 [K11262; EC 6.4.1.2, 6.3.4.14, 2.1.3.15]
  111145159: NAD-dependent protein deacetylase sirtuin-1 isoform X1 [K11411; EC 2.3.1.286]
  PPP2R3A (111155025): serine/threonine-protein phosphatase 2A regulatory subunit B'' subunit alpha isoform X1 [K11583]
  111157091: serine/threonine-protein phosphatase 2A regulatory subunit B'' subunit beta [K11583]
  111159912: serine/threonine-protein phosphatase 2A regulatory subunit B'' subunit gamma isoform X1 [K11583]
  111147753: serine/threonine-protein phosphatase 2A 56 kDa regulatory subunit delta isoform isoform X1 [K11584]
  111148624: serine/threonine-protein phosphatase 2A 56 kDa regulatory subunit gamma isoform isoform X1 [K11584]
  111149986: serine/threonine-protein phosphatase 2A 56 kDa regulatory subunit beta isoform isoform X1 [K11584]
  111150668: serine/threonine-protein phosphatase 2A 56 kDa regulatory subunit alpha isoform [K11584]
  111160383: serine/threonine-protein phosphatase 2A 56 kDa regulatory subunit epsilon isoform isoform X1 [K11584]
  111161682: ELAV-like protein 1 [K13088]
  111143995: insulin receptor substrate 1 [K16172]
  111160809: proline-rich AKT1 substrate 1 [K16184]
  111138927: CREB-regulated transcription coactivator 2 [K16333]
  111146232: insulin receptor substrate 3 [K17445]
  111161266: insulin receptor substrate 4 [K17446]
  STRADB (111141649): STE20-related kinase adapter protein beta isoform X1 [K17532]
  111149365: TBC1 domain family member 1 [K18341]
  111139791: 6-phosphofructo-2-kinase/fructose-2, 6-bisphosphatase 1 isoform X1 [K19028; EC 2.7.1.105, 3.1.3.46]
  111150996: 6-phosphofructo-2-kinase/fructose-2, 6-bisphosphatase 2 isoform X1 [K19029; EC 2.7.1.105, 3.1.3.46]
  111144016: 6-phosphofructo-2-kinase/fructose-2, 6-bisphosphatase 4 isoform X1 [K19030; EC 2.7.1.105, 3.1.3.46]
  111157490: carnitine O-palmitoyltransferase 1, muscle isoform isoform X1 [K19523; EC 2.3.1.21]
  CPT1C (111160739): carnitine O-palmitoyltransferase 1, brain isoform [K19524; EC 2.3.1.21]
  111140006: serine/threonine-protein kinase ULK1 [K21357; EC 2.7.11.1]
  CIDEA (111142600): cell death activator CIDE-A [K25893]
